Cholesterol biosynthesis 1 (Bloch pathway) in Haemonchus contortus
Subsystem of Haecon_GEMv0.2 (haecon-GEM), a genome-scale metabolic model of Haemonchus contortus. It holds 10 reactions and 5 genes.

1. (R)-Mevalonate:NADP+ oxidoreductase (CoA acylating) (MAR01440), EC 1.1.1.34
   2 H+ + HMG-CoA + 2 NADPH => (R)-mevalonate + CoA + 2 NADP+  (cytosol)
   Genes: V3C99_011395
   Evidence: PMID 10698924, 11108725, 12454262, 3745272, 3883347

2. ATP:(R)-mevalonate 5-phosphotransferase (MAR01445), EC 2.7.1.36
   (R)-mevalonate + ATP => (R)-5-phosphomevalonate + ADP + H+  (cytosol)
   Genes: V3C99_001163
   Evidence: PMID 1377680, 14730012, 11108725, 11111075, 12121718, 17180682, 7904598

3. ATP:(R)-5-phosphomevalonate phosphotransferase (MAR01448), EC 2.7.4.2
   (R)-5-diphosphomevalonate + ADP <=> (R)-5-phosphomevalonate + ATP  (cytosol)
   Genes: V3C99_016290
   Evidence: PMID 16519518, 14729858, 10191291, 11108725, 12121718, 17180682, 8663599

4. 14-demethyllanosterol,ferrocytochrome-b5:oxygen oxidoreductase (hydroxylating) (MAR01490), EC 1.14.13.72
   14-demethyllanosterol + H+ + NADPH + O2 => 4alpha-hydroxymethyl-4beta-methyl-5alpha-cholesta-8,24-dien-3beta-ol + H2O + NADP+  (cytosol)
   Genes: V3C99_008506

5. MAR01493, EC 1.14.13.72
   4alpha-hydroxymethyl-4beta-methyl-5alpha-cholesta-8,24-dien-3beta-ol + H+ + NADPH + O2 => 4alpha-formyl-4beta-methyl-5alpha-cholesta-8,24-dien-3beta-ol + 2 H2O + NADP+  (cytosol)
   Genes: V3C99_008506

6. MAR01494, EC 1.14.13.72
   4alpha-formyl-4beta-methyl-5alpha-cholesta-8,24-dien-3beta-ol + H+ + NADPH + O2 => 4alpha-carboxy-4beta-methyl-5alpha-cholesta-8,24-dien-3beta-ol + H2O + NADP+  (cytosol)
   Genes: V3C99_008506

7. MAR01502, EC 1.14.13.72
   4alpha-methylzymosterol + H+ + NADPH + O2 => 4alpha-hydroxymethyl-5alpha-cholesta-8,24-dien-3beta-ol + H2O + NADP+  (cytosol)
   Genes: V3C99_008506

8. MAR01503, EC 1.14.13.72
   4alpha-hydroxymethyl-5alpha-cholesta-8,24-dien-3beta-ol + H+ + NADPH + O2 => 4alpha-formyl-5alpha-cholesta-8,24-dien-3beta-ol + 2 H2O + NADP+  (cytosol)
   Genes: V3C99_008506

9. MAR01504, EC 1.14.13.72
   4alpha-formyl-5alpha-cholesta-8,24-dien-3beta-ol + H+ + NADPH + O2 => 4alpha-carboxy-5alpha-cholesta-8,24-dien-3beta-ol + H2O + NADP+  (cytosol)
   Genes: V3C99_008506

10. cholesterol:NADP+ Delta24-oxidoreductase (MAR01526), EC 1.3.1.72
   desmosterol + H+ + NADPH => cholesterol + NADP+  (cytosol)
   Genes: V3C99_011012
   Evidence: PMID 11519011, 15670717, 7946524, 9465114